FREM1: predicted functional interactions
Reactome functional interaction network. Organism: Homo sapiens.

FREM1 has a predicted functional interaction (classifier score) with FRAS1 (0.93), FREM2 (0.97), FREM3 (0.94).